Organism: Salmo trutta. Proteins placed by automatic annotation (unreviewed entries).

Sub-pathway: S-adenosyl-L-methionine from L-methionine
Step 1 of 1: methionine adenosyltransferase (EC 2.5.1.6). Genes: LOC115158965 (A0A673VZV8), MAT2A (A0A673WR94), LOC115193555 (A0A674A815), mat2al (A0A674AEZ7), LOC115153383 (A0A674B5D0)
  L-methionine + ATP + H2O = S-adenosyl-L-methionine + phosphate + diphosphate [RHEA:21080]

Not placed at a step:
Other members. Genes: MAT2B (A0A674BRD5)

Pathway: S-adenosyl-L-methionine biosynthesis (amino-acid biosynthesis) in Salmo trutta.
